XMP biosynthesis via de novo pathway in Jeotgalibaca dankookensis

Class: Purine metabolism. Proteins placed by automatic annotation (unreviewed entries).

Sub-pathway: XMP from IMP
Step 1 of 1: IMP dehydrogenase (EC 1.1.1.205). Genes: guaB_2 (BW727_101997, A0A1S6IRZ3)
  IMP + NAD(+) + H2O = XMP + NADH + H(+) [RHEA:11708]
